Glycerophospholipid metabolism in Corynebacterium frankenforstense DSM 45800 ST18
Subsystem of EMBL GEMs Corynebacterium frankenforstense DSM 45800 ST18, a genome-scale metabolic model of Corynebacterium frankenforstense DSM 45800 ST18. It holds 57 reactions and 9 genes.
The model file names no subsystems; reactions are grouped by the subsystem or pathway that their identifiers have in BiGG, VMH, KEGG or MetaCyc, so a group may be only a fragment of its pathway.

- 2-Acyl-sn-glycero-3-phosphoethanolamine (n-C12:0) + ATP + Dodecanoate (n-C12:0) -> AMP + Phosphatidylethanolamine (didodecanoyl, n-C12:0) + Diphosphate in the cytosol. 2-acyl-glycerophospho-ethanolamine acyltransferase (n-C12:0), no gene assigned.
- 2-Acyl-sn-glycero-3-phosphoethanolamine (n-C14:0) + ATP + Tetradecanoate (n-C14:0) -> AMP + Phosphatidylethanolamine (ditetradecanoyl, n-C14:0) + Diphosphate in the cytosol. 2-acyl-glycerophospho-ethanolamine acyltransferase (n-C14:0), no gene assigned.
- 2-Acyl-sn-glycero-3-phosphoethanolamine (n-C14:1) + ATP + Tetradecenoate (n-C14:1) -> AMP + Phosphatidylethanolamine (ditetradec-7-enoyl, n-C14:1) + Diphosphate in the cytosol. 2-acyl-glycerophospho-ethanolamine acyltransferase (n-C14:1), no gene assigned.
- 2-Acyl-sn-glycero-3-phosphoethanolamine (n-C16:0) + ATP + Hexadecanoate (n-C16:0) -> AMP + Phosphatidylethanolamine (dihexadecanoyl, n-C16:0) + Diphosphate in the cytosol. 2-acyl-glycerophospho-ethanolamine acyltransferase (n-C16:0) (EC 2.3.1.40), no gene assigned.
- 2-Acyl-sn-glycero-3-phosphoethanolamine (n-C16:1) + ATP + Hexadecenoate (n-C16:1) -> AMP + Phosphatidylethanolamine (dihexadec-9enoyl, n-C16:1) + Diphosphate in the cytosol. 2-acyl-glycerophospho-ethanolamine acyltransferase (n-C16:1), no gene assigned.
- 2-Acyl-sn-glycero-3-phosphoethanolamine (n-C18:0) + ATP + Octadecanoate (n-C18:0) -> AMP + Phosphatidylethanolamine (dioctadecanoyl, n-C18:0) + Diphosphate in the cytosol. 2-acyl-glycerophospho-ethanolamine acyltransferase (n-C18:0) (EC 2.3.1.40), no gene assigned.
- 2-Acyl-sn-glycero-3-phosphoethanolamine (n-C18:1) + ATP + Octadecenoate (n-C18:1) -> AMP + Phosphatidylethanolamine (dioctadec-11-enoyl, n-C18:1) + Diphosphate in the cytosol. 2-acyl-glycerophospho-ethanolamine acyltransferase (n-C18:1), no gene assigned.
- 2-Acyl-sn-glycero-3-phosphoglycerol (n-C12:0) + ATP + Dodecanoate (n-C12:0) -> AMP + Phosphatidylglycerol (didodecanoyl, n-C12:0) + Diphosphate in the cytosol. 2-acyl-glycerophospho-glycerol acyltransferase (n-C12:0), no gene assigned.
- 2-Acyl-sn-glycero-3-phosphoglycerol (n-C14:0) + ATP + Tetradecanoate (n-C14:0) -> AMP + Phosphatidylglycerol (ditetradecanoyl, n-C14:0) + Diphosphate in the cytosol. 2-acyl-glycerophospho-glycerol acyltransferase (n-C14:0), no gene assigned.
- 2-Acyl-sn-glycero-3-phosphoglycerol (n-C14:1) + ATP + Tetradecenoate (n-C14:1) -> AMP + Phosphatidylglycerol (ditetradec-7-enoyl, n-C14:1) + Diphosphate in the cytosol. 2-acyl-glycerophospho-glycerol acyltransferase (n-C14:1), no gene assigned.
- 2-Acyl-sn-glycero-3-phosphoglycerol (n-C16:1) + ATP + Hexadecenoate (n-C16:1) -> AMP + Phosphatidylglycerol (dihexadec-9-enoyl, n-C16:1) + Diphosphate in the cytosol. 2-acyl-glycerophospho-glycerol acyltransferase (n-C16:1), no gene assigned.
- H+ + Cis-octadec-11-enoyl-[acyl-carrier protein] (n-C18:1) + Phosphate -> Acyl carrier protein + Octadecanoyl-phosphate (n-C18:1) in the cytosol. Acyl-(acyl carrier protein):phosphate acyltransferase (C18:1), no gene assigned.
- Glycerol 3-phosphate + Octadecanoyl-phosphate (n-C18:1) -> 1-octadec-11-enoyl-sn-glycerol 3-phosphate + H+ + Phosphate in the cytosol. Acyl-phosphate:glycerol-3-phosphate acyltransferase (C18:1), no gene assigned.
- 1-octadec-11-enoyl-sn-glycerol 3-phosphate + Cis-octadec-11-enoyl-[acyl-carrier protein] (n-C18:1) -> Acyl carrier protein + 1,2-dioctadec-11-enoyl-sn-glycerol 3-phosphate in the cytosol. 1-octadec-7-enoyl-sn-glycerol 3-phosphate O-acyltransferase (n-C18:1) (EC 2.3.1.51), no gene assigned.
- CTP + H+ + 1,2-dioctadec-11-enoyl-sn-glycerol 3-phosphate -> CDP-1,2-dioctadec-11-enoylglycerol + Diphosphate in the cytosol. CDP-diacylglycerol synthetase (n-C18:1) (EC 2.7.7.41), encoded by WP_075664069.1.
- CDP-1,2-dioctadec-11-enoylglycerol + Glycerol 3-phosphate -> CMP + H+ + Phosphatidylglycerophosphate (dioctadec-11-enoyl, n-C18:1) in the cytosol. Phosphatidylglycerol synthase (n-C18:1) (EC 2.7.8.5), no gene assigned.
- H2O + Phosphatidylglycerophosphate (dioctadec-11-enoyl, n-C18:1) -> Phosphatidylglycerol (dioctadec-11-enoyl, n-C18:1) + Phosphate in the cytosol. Phosphatidylglycerol phosphate phosphatase (n-C18:1) (EC 3.1.3.27), no gene assigned.
- 1,2-Diacyl-sn-glycerol (dihexadecanoyl, n-C16:0) + ATP -> ADP + H+ + 1,2-dihexadecanoyl-sn-glycerol 3-phosphate in the cytosol. Diacylglycerol kinase (n-C16:0) (EC 2.7.1.107), no gene assigned.
- CTP + H+ + 1,2-dihexadecanoyl-sn-glycerol 3-phosphate -> CDP-1,2-dihexadecanoylglycerol + Diphosphate in the cytosol. CDP-diacylglycerol synthetase (n-C16:0) (EC 2.7.7.41), encoded by WP_075664069.1 or WP_083666891.1.
- CDP-1,2-dihexadecanoylglycerol + Myo-Inositol -> CMP + H+ + Phosphatidyl 1D myo inositol in the cytosol. CDPPT160, encoded by WP_083666845.1.
- CDP-1,2-dihexadecanoylglycerol + Glycerol 3-phosphate -> CMP + H+ + Phosphatidylglycerophosphate (dihexadecanoyl, n-C16:0) in the cytosol. Phosphatidylglycerol synthase (n-C16:0) (EC 2.7.8.5), encoded by WP_075664939.1.
- H2O + Phosphatidylglycerophosphate (dihexadecanoyl, n-C16:0) -> Phosphatidylglycerol (dihexadecanoyl, n-C16:0) + Phosphate in the cytosol. Phosphatidylglycerol phosphate phosphatase (n-C16:0) (EC 3.1.3.27), no gene assigned.
- 1,2-Diacyl-sn-glycerol (dioctadec-11-enoyl, n-C18:1) + ATP -> ADP + H+ + 1,2-dioctadec-11-enoyl-sn-glycerol 3-phosphate in the cytosol. Diacylglycerol kinase (n-C18:1), no gene assigned.
- Sn-Glycero-3-phosphoethanolamine + H2O -> Ethanolamine + Glycerol 3-phosphate + H+ in the cytosol. Glycerophosphodiester phosphodiesterase (Glycerophosphoethanolamine) (EC 3.1.4.46), encoded by WP_075664680.1 or WP_075665019.1.
- Glycerol 3-phosphate + Palmitoyl-ACP (n-C16:0ACP) -> 1-hexadecanoyl-sn-glycerol 3-phosphate + Acyl carrier protein in the cytosol. Glycerol-3-phosphate acyltransferase (C16:0) (EC 2.3.1.15), no gene assigned.
- 1-hexadecanoyl-sn-glycerol 3-phosphate + Palmitoyl-ACP (n-C16:0ACP) -> Acyl carrier protein + 1,2-dihexadecanoyl-sn-glycerol 3-phosphate in the cytosol. 1-hexadecanoyl-sn-glycerol 3-phosphate O-acyltransferase (n-C16:0) (EC 2.3.1.51), encoded by WP_075664224.1.
- Glycerol 3-phosphate + Nicotinamide adenine dinucleotide <-> Dihydroxyacetone phosphate + H+ + Nicotinamide adenine dinucleotide - reduced in the cytosol. Glycerol-3-phosphate dehydrogenase (NAD) (EC 1.1.1.94), encoded by WP_075664921.1.
- Glycerophosphoglycerol + H2O -> Glycerol + Glycerol 3-phosphate + H+ in the cytosol. Glycerophosphodiester phosphodiesterase (Glycerophosphoglycerol) (EC 3.1.4.46), encoded by WP_075665019.1.
- H2O + Phosphatidylglycerophosphate (dihexadecanoyl, n-C16:0) -> Phosphatidylglycerol (dihexadecanoyl, n-C16:0) + Phosphate in the periplasm. Phosphatidylglycerol phosphate phosphatase (periplasm, n-C16:0) (EC 3.1.3.27), no gene assigned.
- 2 Phosphatidylglycerol (dihexadecanoyl, n-C16:0) <-> Cardiolipin (tetrahexadecanoyl, n-C16:0) + Glycerol in the periplasm. Cardiolipin synthase (periplasmic, n-C16:0), encoded by WP_075664574.1.
- Cardiolipin (tetrahexadecanoyl, n-C16:0) + H2O -> H+ + 1,2-dihexadecanoyl-sn-glycerol 3-phosphate + Phosphatidylglycerol (dihexadecanoyl, n-C16:0) in the periplasm. Cardiolipin hydrolase (periplasm, n-C16:0), no gene assigned.
- H2O + 1,2-dihexadecanoyl-sn-glycerol 3-phosphate -> 1-hexadecanoyl-sn-glycerol 3-phosphate + H+ + Hexadecanoate (n-C16:0) in the periplasm. Phospholipase A2 (phosphatidate, n-C16:0) (periplasm) (EC 3.1.1.4), no gene assigned.
- 1-hexadecanoyl-sn-glycerol 3-phosphate + H2O -> Glycerol 3-phosphate + H+ + Hexadecanoate (n-C16:0) in the periplasm. Lysophospholipase L1 (2-acylglycerophosphotidate, n-C16:0) (periplasm) (EC 3.1.1.5), no gene assigned.
- H2O + Phosphatidylglycerol (dihexadecanoyl, n-C16:0) -> 1-Acyl-sn-glycero-3-phosphoglycerol (n-C16:0) + H+ + Hexadecanoate (n-C16:0) in the periplasm. Phospholipase A2 (phosphatidylglycerol, n-C16:0) (periplasm), no gene assigned.
- 1-Acyl-sn-glycero-3-phosphoglycerol (n-C16:0) + H2O -> Glycerophosphoglycerol + H+ + Hexadecanoate (n-C16:0) in the periplasm. Lysophospholipase L1 (2-acylglycerophosphoglycerol, n-C16:0) (periplasm), no gene assigned.
- 2 Phosphatidylglycerol (dioctadec-11-enoyl, n-C18:1) <-> Cardiolipin (tetraoctadec-11-enoyl, n-C18:1) + Glycerol in the periplasm. Cardiolipin synthase (periplasmic, n-C18:1), encoded by WP_075664574.1.
- Cardiolipin (tetraoctadec-11-enoyl, n-C18:1) + H2O -> H+ + 1,2-dioctadec-11-enoyl-sn-glycerol 3-phosphate + Phosphatidylglycerol (dioctadec-11-enoyl, n-C18:1) in the periplasm. Cardiolipin hydrolase (periplasm, n-C18:1), no gene assigned.
- H2O + 1,2-dioctadec-11-enoyl-sn-glycerol 3-phosphate -> 1,2-Diacyl-sn-glycerol (dioctadec-11-enoyl, n-C18:1) + Phosphate in the periplasm. Phosphatidate phosphatase (periplasmic, n-C18:1), no gene assigned.
- H2O + 1,2-dioctadec-11-enoyl-sn-glycerol 3-phosphate -> 1-octadec-11-enoyl-sn-glycerol 3-phosphate + H+ + Octadecenoate (n-C18:1) in the periplasm. Phospholipase A2 (phosphatidate, n-C18:1) (periplasm), no gene assigned.
- 1-octadec-11-enoyl-sn-glycerol 3-phosphate + H2O -> Glycerol 3-phosphate + H+ + Octadecenoate (n-C18:1) in the periplasm. Lysophospholipase L1 (2-acylglycerophosphotidate, n-C18:1) (periplasm), no gene assigned.
- H2O + Phosphatidylethanolamine (didodecanoyl, n-C12:0) -> 2-Acyl-sn-glycero-3-phosphoethanolamine (n-C12:0) + Dodecanoate (n-C12:0) + H+ in the periplasm. Phospholipase A1 (phosphatidylethanolamine, n-C12:0) (periplasm), no gene assigned.
- H2O + Phosphatidylethanolamine (ditetradecanoyl, n-C14:0) -> 2-Acyl-sn-glycero-3-phosphoethanolamine (n-C14:0) + H+ + Tetradecanoate (n-C14:0) in the periplasm. Phospholipase A1 (phosphatidylethanolamine, n-C14:0) (periplasm), no gene assigned.
- H2O + Phosphatidylethanolamine (ditetradec-7-enoyl, n-C14:1) -> 2-Acyl-sn-glycero-3-phosphoethanolamine (n-C14:1) + H+ + Tetradecenoate (n-C14:1) in the periplasm. Phospholipase A1 (phosphatidylethanolamine, n-C14:1) (periplasm), no gene assigned.
- H2O + Phosphatidylethanolamine (dihexadecanoyl, n-C16:0) -> 2-Acyl-sn-glycero-3-phosphoethanolamine (n-C16:0) + H+ + Hexadecanoate (n-C16:0) in the periplasm. Phospholipase A1 (phosphatidylethanolamine, n-C16:0) (periplasm) (EC 3.1.1.32), no gene assigned.
- H2O + Phosphatidylethanolamine (dihexadec-9enoyl, n-C16:1) -> 2-Acyl-sn-glycero-3-phosphoethanolamine (n-C16:1) + H+ + Hexadecenoate (n-C16:1) in the periplasm. Phospholipase A1 (phosphatidylethanolamine, n-C16:1) (periplasm), no gene assigned.
- H2O + Phosphatidylethanolamine (dioctadecanoyl, n-C18:0) -> 2-Acyl-sn-glycero-3-phosphoethanolamine (n-C18:0) + H+ + Octadecanoate (n-C18:0) in the periplasm. Phospholipase A1 (phosphatidylethanolamine, n-C18:0) (periplasm) (EC 3.1.1.32), no gene assigned.
- H2O + Phosphatidylethanolamine (dioctadec-11-enoyl, n-C18:1) -> 2-Acyl-sn-glycero-3-phosphoethanolamine (n-C18:1) + H+ + Octadecenoate (n-C18:1) in the periplasm. Phospholipase A1 (phosphatidylethanolamine, n-C18:1) (periplasm), no gene assigned.
- H2O + Phosphatidylglycerol (didodecanoyl, n-C12:0) -> 2-Acyl-sn-glycero-3-phosphoglycerol (n-C12:0) + Dodecanoate (n-C12:0) + H+ in the periplasm. Phospholipase A1 (phosphatidylglycerol, n-C12:0) (periplasm), no gene assigned.
- H2O + Phosphatidylglycerol (ditetradecanoyl, n-C14:0) -> 2-Acyl-sn-glycero-3-phosphoglycerol (n-C14:0) + H+ + Tetradecanoate (n-C14:0) in the periplasm. Phospholipase A1 (phosphatidylglycerol, n-C14:0) (periplasm), no gene assigned.
- H2O + Phosphatidylglycerol (ditetradec-7-enoyl, n-C14:1) -> 2-Acyl-sn-glycero-3-phosphoglycerol (n-C14:1) + H+ + Tetradecenoate (n-C14:1) in the periplasm. Phospholipase A1 (phosphatidylglycerol, n-C14:1) (periplasm), no gene assigned.
- H2O + Phosphatidylglycerol (dihexadec-9-enoyl, n-C16:1) -> 2-Acyl-sn-glycero-3-phosphoglycerol (n-C16:1) + H+ + Hexadecenoate (n-C16:1) in the periplasm. Phospholipase A1 (phosphatidylglycerol, n-C16:1) (periplasm), no gene assigned.
- CDP-1,2-ditetradecanoylglycerol + H2O -> CMP + 2 H+ + 1,2-ditetradecanoyl-sn-glycerol 3-phosphate in the cytosol. CDP-Diacylglycerol pyrophostatase (n-C14:0) (EC 3.6.1.26), no gene assigned.
- CTP + H+ + 1,2-ditetradecanoyl-sn-glycerol 3-phosphate -> CDP-1,2-ditetradecanoylglycerol + Diphosphate in the cytosol. CDP-diacylglycerol synthetase (n-C14:0) (EC 2.7.7.41), encoded by WP_075664069.1.
- H2O + Cdp diacylglycerol (C16:0, C19:0) -> CMP + 2 H+ + 1,2-sn-glycerol 3-phosphate in the cytosol. CDP-Diacylglycerol pyrophostatase (C16:0, C19:0), no gene assigned.
- CTP + H+ + 1,2-sn-glycerol 3-phosphate -> Diphosphate + Cdp diacylglycerol (C16:0, C19:0) in the cytosol. CDP-diacylglycerol synthetase (C16:0, C19:0), encoded by WP_083666891.1.
- H2O + Cdp diacylglycerol (C19:0, C19:0) -> CMP + 2 H+ + 1,2-sn-glycerol 3-phosphate in the cytosol. CDAPPA190, no gene assigned.
- CTP + H+ + 1,2-sn-glycerol 3-phosphate -> Diphosphate + Cdp diacylglycerol (C19:0, C19:0) in the cytosol. DASYN190190, encoded by WP_083666891.1.